External stimuli response > temperature > cold response
Calamus simplicifolius, MapMan bin assignment (PLAZA 5.0)

Identifier: 26.4.3
Parent bin: External stimuli response > temperature
Child terms with annotated genes: External stimuli response > temperature > cold response > cold sensor (COLD1) (1); External stimuli response > temperature > cold response > cold-responsive mRNA chaperone (CSD) (8); External stimuli response > temperature > cold response > cold-responsive protein kinase (CRPK) (2); External stimuli response > temperature > cold response > ICE-CBF cold acclimation transcriptional cascade (4)

External stimuli response > temperature > cold response > cold sensor (COLD1) (1):
CALSI_Maker00022717

External stimuli response > temperature > cold response > cold-responsive mRNA chaperone (CSD) (8):
CALSI_Maker00002322, CALSI_Maker00020611, CALSI_Maker00020624, CALSI_Maker00026722, CALSI_Maker00029429, CALSI_Maker00030406, CALSI_Maker00033722, CALSI_Maker00036894

External stimuli response > temperature > cold response > cold-responsive protein kinase (CRPK) (2):
CALSI_Maker00034068, CALSI_Maker00042796

External stimuli response > temperature > cold response > ICE-CBF cold acclimation transcriptional cascade (4):
CALSI_Maker00018828, CALSI_Maker00012029, CALSI_Maker00037142, CALSI_Maker00016655
